A KEGG organism pathway
Organism: Chryseobacterium rhizoplanae (Prokaryotes > Bacteria > Bacteroidota > Chryseobacterium)
Projected from a reference pathway through KEGG orthologs, so not all of it need apply to this organism.

## Interactions and regulation (reference wiring, genes placed by orthology)
* KB553_21595 [iscS] activates KB553_16200 [TST].
* KB553_21595 [iscS] activates KB553_13970 [moeB].

## Genes
* KB553_21595: cysteine desulfurase [K04487; EC 2.8.1.7]
* KB553_16200: sulfurtransferase [K01011; EC 2.8.1.1, 2.8.1.2]
* mnmA (KB553_15480): tRNA 2-thiouridine(34) synthase MnmA [K00566; EC 2.8.1.13]
* KB553_13970: HesA/MoeB/ThiF family protein [K21029; EC 2.7.7.80]
* thiS (KB553_14005): sulfur carrier protein ThiS [K03154]

Name of this pathway: Sulfur relay system - Chryseobacterium rhizoplanae
KEGG pathway crhi04122
Class: Genetic Information Processing > Folding, sorting and degradation
